Peptidoglycan biosynthesis in Wenzhouxiangella marina

Class: Cell wall biogenesis. Proteins placed by automatic annotation (unreviewed entries).

Member: D-alanine--D-alanine ligase (EC 6.3.2.4). Genes: ddl (WM2015_2363, A0A0K0XYI4)
  2 D-alanine + ATP = D-alanyl-D-alanine + ADP + phosphate + H(+) [RHEA:11224]
Member: UDP-N-acetylmuramate dehydrogenase (EC 1.3.1.98). Genes: murB (WM2015_2084, A0A0K0XXM3)
  UDP-N-acetyl-alpha-D-muramate + NADP(+) = UDP-N-acetyl-3-O-(1-carboxyvinyl)-alpha-D-glucosamine + NADPH + H(+) [RHEA:12248]
Member: UDP-N-acetylmuramoyl-L-alanine--D-glutamate ligase (EC 6.3.2.9). Genes: murD (WM2015_2023, A0A0K0XXG3)
  UDP-N-acetyl-alpha-D-muramoyl-L-alanine + D-glutamate + ATP = UDP-N-acetyl-alpha-D-muramoyl-L-alanyl-D-glutamate + ADP + phosphate + H(+) [RHEA:16429]
Member: UDP-N-acetylglucosamine 1-carboxyvinyltransferase (EC 2.5.1.7). Genes: murA (WM2015_643, A0A0K0XTI6)
  phosphoenolpyruvate + UDP-N-acetyl-alpha-D-glucosamine = UDP-N-acetyl-3-O-(1-carboxyvinyl)-alpha-D-glucosamine + phosphate [RHEA:18681]
Member: UDP-N-acetylmuramate--L-alanine ligase (EC 6.3.2.8). Genes: murC (WM2015_2364, A0A0K0XYM6)
  UDP-N-acetyl-alpha-D-muramate + L-alanine + ATP = UDP-N-acetyl-alpha-D-muramoyl-L-alanine + ADP + phosphate + H(+) [RHEA:23372]
Member: UDP-N-acetylmuramoyl-L-alanyl-D-glutamate--2,6-diaminopimelate ligase (EC 6.3.2.13). Genes: murE (WM2015_2369, A0A0K0XYN2)
  UDP-N-acetyl-alpha-D-muramoyl-L-alanyl-D-glutamate + meso-2,6-diaminopimelate + ATP = UDP-N-acetyl-alpha-D-muramoyl-L-alanyl-gamma-D-glutamyl-meso-2,6-diaminopimelate + ADP + phosphate + H(+) [RHEA:23676]
Member: peptidoglycan glycosyltransferase (EC 2.4.99.28). Genes: mrdB (WM2015_230, A0A0K0XSD0), WM2015_624 (A0A0K0XTQ7), ftsW (WM2015_2366, A0A0K0XYG9), WM2015_2488 (A0A0K0XYZ0)
  [GlcNAc-(1->4)-Mur2Ac(oyl-L-Ala-gamma-D-Glu-L-Lys-D-Ala-D-Ala)](n)-di-trans,octa-cis-undecaprenyl diphosphate + beta-D-GlcNAc-(1->4)-Mur2Ac(oyl-L-Ala-gamma-D-Glu-L-Lys-D-Ala-D-Ala)-di-trans,octa-cis-undecaprenyl diphosphate = [GlcNAc-(1->4)-Mur2Ac(oyl-L-Ala-gamma-D-Glu-L-Lys-D-Ala-D-Ala)](n+1)-di-trans,octa-cis-undecaprenyl diphosphate + di-trans,octa-cis-undecaprenyl diphosphate + H(+) [RHEA:23708]
Member: UDP-N-acetylmuramoyl-tripeptide--D-alanyl-D-alanine ligase (EC 6.3.2.10). Genes: murF (WM2015_2368, A0A0K0XYI7)
  D-alanyl-D-alanine + UDP-N-acetyl-alpha-D-muramoyl-L-alanyl-gamma-D-glutamyl-meso-2,6-diaminopimelate + ATP = UDP-N-acetyl-alpha-D-muramoyl-L-alanyl-gamma-D-glutamyl-meso-2,6-diaminopimeloyl-D-alanyl-D-alanine + ADP + phosphate + H(+) [RHEA:28374]
Member: phospho-N-acetylmuramoyl-pentapeptide-transferase (EC 2.7.8.13). Genes: mraY (WM2015_2367, A0A0K0XYG8)
  UDP-N-acetyl-alpha-D-muramoyl-L-alanyl-gamma-D-glutamyl-meso-2,6-diaminopimeloyl-D-alanyl-D-alanine + di-trans,octa-cis-undecaprenyl phosphate = di-trans,octa-cis-undecaprenyl diphospho-N-acetyl-alpha-D-muramoyl-L-alanyl-D-glutamyl-meso-2,6-diaminopimeloyl-D-alanyl-D-alanine + UMP [RHEA:28386]
Member: undecaprenyldiphospho-muramoylpentapeptide beta-N-acetylglucosaminyltransferase (EC 2.4.1.227). Genes: murG (WM2015_2365, A0A0K0XYM7)
  di-trans,octa-cis-undecaprenyl diphospho-N-acetyl-alpha-D-muramoyl-L-alanyl-D-glutamyl-meso-2,6-diaminopimeloyl-D-alanyl-D-alanine + UDP-N-acetyl-alpha-D-glucosamine = di-trans,octa-cis-undecaprenyl diphospho-[N-acetyl-alpha-D-glucosaminyl-(1->4)]-N-acetyl-alpha-D-muramoyl-L-alanyl-D-glutamyl-meso-2,6-diaminopimeloyl-D-alanyl-D-alanine + UDP + H(+) [RHEA:31227]
Other members. Genes: mrdA (WM2015_229, A0A0K0XSF7), WM2015_233 (A0A0K0XSM0), murJ (WM2015_2151, A0A0K0XXT6), ftsI (WM2015_2370, A0A0K0XYN1)
